Organism: Zea mays Oh7B
Source: MaizeGDB_E2P2_Oh7B E2P2 pathway table (computationally predicted pathway/genome database)

Reactions in order:
1. decanoyl-CoA + H2O => H+ + decanoate + coenzyme A (EC 3.1.2.2)
   enzyme: palmitoyl-CoA hydrolase, encoded by Zm00038ab105040, Zm00038ab148220, Zm00038ab439800

Genes (3): Zm00038ab105040, Zm00038ab148220, Zm00038ab439800

Pathway name: ω-hydroxylation of caprate and laurate

Identifier: PWY-6465
Pathway class: Unusual Fatty Acid Biosynthesis
Evidence in the reference record: computational

Summary (from the reference record of this pathway):
Plant membranes have a large component of fatty acids, which help in controlling the permeability of the membrane to solutes moving in and out of cells. A number of cytochrome P450 enzymes participate in fatty acid biosynthesis. Similar to mammalian fatty acid biosynthetic enzymes, plants also posses ω-fatty acid hydroxylases. In A thaliana, a ω-fatty acid hydroxylase which catalyzes the ω-hydroxylation of saturated and unsaturated fatty acids [PMID 18544608]. Omega fatty acids are postulated to play major roles in plant development and plant defense. In Petunia x hybrida the characterization of diverse fatty acids in the flower development stages and the enzymes catalyzing them indicate a significant role in stigma-pollen recognition [PMID 10664841]. Hydroxylated fatty acids are components of cutin and suberin and play a protective role and deflecting microbial attack.
